Solute transport > carrier-mediated transport > IT superfamily > DASS family
Oropetium thomaeum, MapMan bin assignment (PLAZA 5.0)

Identifier: 24.2.7.1
Parent bin: Solute transport > carrier-mediated transport > IT superfamily
Child terms with annotated genes: Solute transport > carrier-mediated transport > IT superfamily > DASS family > di-/tricarboxylate transporter (TDT) (2); Solute transport > carrier-mediated transport > IT superfamily > DASS family > dicarboxylate:malate antiporter (DIT) (3)

Solute transport > carrier-mediated transport > IT superfamily > DASS family > di-/tricarboxylate transporter (TDT) (2):
Ot_Chr2_g05528, Ot_Chr9_g20265

Solute transport > carrier-mediated transport > IT superfamily > DASS family > dicarboxylate:malate antiporter (DIT) (3):
Ot_Chr10_g24152, Ot_Chr2_g05618, Ot_Chr9_g20364
